Organism: Rhodococcus spelaei. Proteins placed by automatic annotation (unreviewed entries).

Other members. Genes: FK531_04970 (A0A541BNW8)

Pathway: protein glycosylation (protein modification) in Rhodococcus spelaei.
